Protein homeostasis > ubiquitin-proteasome system > ubiquitin-fold protein deconjugation > ubiquitin deconjugation > UBP deubiquitinase activities
Capsicum annuum, MapMan bin assignment (PLAZA 5.0)

Identifier: 19.2.3.1.1
Parent bin: Protein homeostasis > ubiquitin-proteasome system > ubiquitin-fold protein deconjugation > ubiquitin deconjugation
Child terms with annotated genes: Protein homeostasis > ubiquitin-proteasome system > ubiquitin-fold protein deconjugation > ubiquitin deconjugation > UBP deubiquitinase activities > deubiquitinase (UBP1-2) (2); Protein homeostasis > ubiquitin-proteasome system > ubiquitin-fold protein deconjugation > ubiquitin deconjugation > UBP deubiquitinase activities > deubiquitinase (UBP25) (1); Protein homeostasis > ubiquitin-proteasome system > ubiquitin-fold protein deconjugation > ubiquitin deconjugation > UBP deubiquitinase activities > deubiquitinase (UBP26) (1); Protein homeostasis > ubiquitin-proteasome system > ubiquitin-fold protein deconjugation > ubiquitin deconjugation > UBP deubiquitinase activities > deubiquitinase (UBP27) (1); Protein homeostasis > ubiquitin-proteasome system > ubiquitin-fold protein deconjugation > ubiquitin deconjugation > UBP deubiquitinase activities > deubiquitinase (UBP3-4) (2); Protein homeostasis > ubiquitin-proteasome system > ubiquitin-fold protein deconjugation > ubiquitin deconjugation > UBP deubiquitinase activities > deubiquitinase (UBP5/8-11) (3); Protein homeostasis > ubiquitin-proteasome system > ubiquitin-fold protein deconjugation > ubiquitin deconjugation > UBP deubiquitinase activities > deubiquitinase (UBP6-7) (1); Protein homeostasis > ubiquitin-proteasome system > ubiquitin-fold protein deconjugation > ubiquitin deconjugation > UBP deubiquitinase activities > deubiquitinase (UBP12-13) (7); Protein homeostasis > ubiquitin-proteasome system > ubiquitin-fold protein deconjugation > ubiquitin deconjugation > UBP deubiquitinase activities > deubiquitinase (UBP15-21) (4); Protein homeostasis > ubiquitin-proteasome system > ubiquitin-fold protein deconjugation > ubiquitin deconjugation > UBP deubiquitinase activities > deubiquitinase (UBP22) (2); Protein homeostasis > ubiquitin-proteasome system > ubiquitin-fold protein deconjugation > ubiquitin deconjugation > UBP deubiquitinase activities > deubiquitinase (UBP23) (1); Protein homeostasis > ubiquitin-proteasome system > ubiquitin-fold protein deconjugation > ubiquitin deconjugation > UBP deubiquitinase activities > deubiquitinase (UBP24) (1)

Protein homeostasis > ubiquitin-proteasome system > ubiquitin-fold protein deconjugation > ubiquitin deconjugation > UBP deubiquitinase activities > deubiquitinase (UBP1-2) (2):
CAN.G1635.11, CAN.G765.21

Protein homeostasis > ubiquitin-proteasome system > ubiquitin-fold protein deconjugation > ubiquitin deconjugation > UBP deubiquitinase activities > deubiquitinase (UBP25) (1):
CAN.G1003.14

Protein homeostasis > ubiquitin-proteasome system > ubiquitin-fold protein deconjugation > ubiquitin deconjugation > UBP deubiquitinase activities > deubiquitinase (UBP26) (1):
- CAN.G30.25

Protein homeostasis > ubiquitin-proteasome system > ubiquitin-fold protein deconjugation > ubiquitin deconjugation > UBP deubiquitinase activities > deubiquitinase (UBP27) (1):
CAN.G452.13

Protein homeostasis > ubiquitin-proteasome system > ubiquitin-fold protein deconjugation > ubiquitin deconjugation > UBP deubiquitinase activities > deubiquitinase (UBP3-4) (2):
CAN.G18.8, CAN.G523.66

Protein homeostasis > ubiquitin-proteasome system > ubiquitin-fold protein deconjugation > ubiquitin deconjugation > UBP deubiquitinase activities > deubiquitinase (UBP5/8-11) (3):
- CAN.G1463.15
- CAN.G567.103
- CAN.G253.7

Protein homeostasis > ubiquitin-proteasome system > ubiquitin-fold protein deconjugation > ubiquitin deconjugation > UBP deubiquitinase activities > deubiquitinase (UBP6-7) (1):
- CAN.G12.3

Protein homeostasis > ubiquitin-proteasome system > ubiquitin-fold protein deconjugation > ubiquitin deconjugation > UBP deubiquitinase activities > deubiquitinase (UBP12-13) (7):
- CAN.G1139.18
- CAN.G1256.16
- CAN.G128.159
- CAN.G1463.23
- CAN.G1465.1
- CAN.G742.1
- CAN.G963.5

Protein homeostasis > ubiquitin-proteasome system > ubiquitin-fold protein deconjugation > ubiquitin deconjugation > UBP deubiquitinase activities > deubiquitinase (UBP15-21) (4):
- CAN.G375.91
- CAN.G475.43
- CAN.G566.63
- CAN.G908.2

Protein homeostasis > ubiquitin-proteasome system > ubiquitin-fold protein deconjugation > ubiquitin deconjugation > UBP deubiquitinase activities > deubiquitinase (UBP22) (2):
- CAN.G1382.5
- CAN.G273.18

Protein homeostasis > ubiquitin-proteasome system > ubiquitin-fold protein deconjugation > ubiquitin deconjugation > UBP deubiquitinase activities > deubiquitinase (UBP23) (1):
- CAN.G160.72

Protein homeostasis > ubiquitin-proteasome system > ubiquitin-fold protein deconjugation > ubiquitin deconjugation > UBP deubiquitinase activities > deubiquitinase (UBP24) (1):
- CAN.G633.2
